O-Antigen nucleotide sugar biosynthesis - Marilutibacter maris
KEGG pathway lmb00541
Organism: Marilutibacter maris (Prokaryotes > Bacteria > other Gammaproteobacteria > Marilutibacter)
The steps and any description are KEGG's general ones. This genome's genes are matched to them by orthology.
Class: Metabolism > Glycan biosynthesis and metabolism

dTDP-L-Rha biosynthesis, Glc-1P => dTDP-L-Rha (module M00793, complete in this genome)
(1) D-Glucose 1-phosphate => dTDP-glucose. dTTP + D-Glucose 1-phosphate <=> Diphosphate + dTDP-glucose (R02328, EC 2.7.7.24). Catalysed by glucose-1-phosphate thymidylyltransferase: C9I47_0903.
(2) dTDP-glucose => dTDP-4-oxo-6-deoxy-D-glucose. dTDP-glucose <=> dTDP-4-oxo-6-deoxy-D-glucose + H2O (R06513, EC 4.2.1.46). Catalysed by dTDP-glucose 4,6-dehydratase: C9I47_0902.
(3) dTDP-4-oxo-6-deoxy-D-glucose <=> dTDP-4-dehydro-beta-L-rhamnose (R06514, EC 5.1.3.13). Catalysed by dTDP-4-dehydrorhamnose 3,5-epimerase: C9I47_0904.
(4) dTDP-4-dehydro-beta-L-rhamnose => dTDP-L-rhamnose. dTDP-L-rhamnose + NADP+ <=> dTDP-4-dehydro-beta-L-rhamnose + NADPH + H+ (R02777, EC 1.1.1.133). Catalysed by dTDP-4-dehydrorhamnose reductase: C9I47_0905.

UDP-GalNAcA biosynthesis, UDP-GlcNAc => UDP-GalNAcA (module M01036, partly present)
(1) UDP-N-acetyl-alpha-D-glucosamine => UDP-N-acetyl-2-amino-2-deoxy-D-glucuronate. UDP-N-acetyl-alpha-D-glucosamine + 2 NAD+ + H2O <=> UDP-N-acetyl-2-amino-2-deoxy-D-glucuronate + 2 NADH + 2 H+ (R00421, EC 1.1.1.136). Catalysed by UDP-N-acetyl-D-glucosamine/UDP-N-acetyl-D-galactosamine dehydrogenase: C9I47_2025, C9I47_2073.
(2) UDP-N-acetyl-2-amino-2-deoxy-D-glucuronate <=> UDP-N-acetyl-D-galactosaminuronic acid. Reaction R08706. No gene is listed for this step.
(3) From the substrate of step 1: UDP-N-acetyl-alpha-D-glucosamine => UDP-N-acetyl-D-galactosamine. Reaction R00418. No gene is listed for this step.
(4) UDP-N-acetyl-D-galactosamine => UDP-N-acetyl-D-galactosaminuronic acid. UDP-N-acetyl-D-galactosamine + 2 NAD+ + H2O <=> UDP-N-acetyl-D-galactosaminuronic acid + 2 NADH + 2 H+ (R06894, EC 1.1.1.-). Catalysed by UDP-N-acetyl-D-glucosamine/UDP-N-acetyl-D-galactosamine dehydrogenase: C9I47_2025, C9I47_2073.

Further reactions
- UDP-glucose => UDP-glucuronate. UDP-glucose + H2O + 2 NAD+ <=> UDP-glucuronate + 2 NADH + 2 H+ (R00286, EC 1.1.1.22). Catalysed by UDPglucose 6-dehydrogenase: C9I47_1479.
- dTDP-4-oxo-6-deoxy-D-glucose => dTDP-4-amino-4,6-dideoxy-D-galactose. dTDP-4-amino-4,6-dideoxy-D-galactose + 2-Oxoglutarate <=> dTDP-4-oxo-6-deoxy-D-glucose + L-Glutamate (R04438, EC 2.6.1.59). Catalysed by dTDP-4-amino-4,6-dideoxygalactose transaminase: C9I47_0695.
- D-Mannose 1-phosphate <=> GDP-mannose. GTP + D-Mannose 1-phosphate <=> Diphosphate + GDP-mannose (R00885, EC 2.7.7.13). Catalysed by mannose-1-phosphate guanylyltransferase / mannose-6-phosphate isomerase: C9I47_0701.
- D-Glucose 1-phosphate <=> UDP-glucose. UTP + D-Glucose 1-phosphate <=> Diphosphate + UDP-glucose (R00289, EC 2.7.7.9). Catalysed by UTP--glucose-1-phosphate uridylyltransferase: C9I47_1631.
- N-Acetyl-alpha-D-glucosamine 1-phosphate => UDP-N-acetyl-alpha-D-glucosamine. UTP + N-Acetyl-alpha-D-glucosamine 1-phosphate <=> Diphosphate + UDP-N-acetyl-alpha-D-glucosamine (R00416, EC 2.7.7.23). Catalysed by bifunctional UDP-N-acetylglucosamine pyrophosphorylase / glucosamine-1-phosphate N-acetyltransferase: C9I47_2875.

Other genes on the map
- C9I47_2024: UDP-galactose-4-epimerase [K01784; EC 5.1.3.2]
- C9I47_0189: hypothetical protein [K08679; EC 5.1.3.6]
- C9I47_2026: capsular biosynthesis protein CpsI [K08679; EC 5.1.3.6]

Modules complete in this genome
- CMP-KDO biosynthesis, ribulose-5P => CMP-KDO (M00063)
- dTDP-L-Rha biosynthesis, Glc-1P => dTDP-L-Rha (M00793)
